Pathway: Fatty acid biosynthesis - Roseobacter ponti
KEGG pathway rpon00061
Organism: Roseobacter ponti (Prokaryotes > Bacteria > Alphaproteobacteria > Roseobacter)
The steps and any description are KEGG's general ones. This genome's genes are matched to them by orthology.
Class: Metabolism > Lipid metabolism

Fatty acid biosynthesis, elongation (module M00083, complete in this genome)
1. Acetyl-[acyl-carrier protein] + Malonyl-[acyl-carrier protein] => Acetoacetyl-[acp]. Acetyl-[acyl-carrier protein] + Malonyl-[acyl-carrier protein] <=> Acetoacetyl-[acp] + CO2 + Acyl-carrier protein (R04355, EC 2.3.1.179, 2.3.1.41). Catalysed by 3-oxoacyl-[acyl-carrier-protein] synthase I: fabB (G3256_13675); 3-oxoacyl-[acyl-carrier-protein] synthase II: fabF (G3256_10240).
2. Acetoacetyl-[acp] <=> (3R)-3-Hydroxybutanoyl-[acyl-carrier protein]. (3R)-3-Hydroxybutanoyl-[acyl-carrier protein] + NADP+ <=> Acetoacetyl-[acp] + NADPH + H+ (R04533, EC 1.1.1.100). Catalysed by 3-oxoacyl-[acyl-carrier protein] reductase: G3256_03290, G3256_06745, fabG (G3256_10255), G3256_10405, G3256_18725.
3. (3R)-3-Hydroxybutanoyl-[acyl-carrier protein] <=> But-2-enoyl-[acyl-carrier protein]. (3R)-3-Hydroxybutanoyl-[acyl-carrier protein] <=> But-2-enoyl-[acyl-carrier protein] + H2O (R04428, EC 4.2.1.59). Catalysed by 3-hydroxyacyl-[acyl-carrier protein] dehydratase / trans-2-decenoyl-[acyl-carrier protein] isomerase: fabA (G3256_13670); 3-hydroxyacyl-[acyl-carrier-protein] dehydratase: fabZ (G3256_09390).
4. But-2-enoyl-[acyl-carrier protein] <=> Butyryl-[acp]. Butyryl-[acp] + NAD+ <=> But-2-enoyl-[acyl-carrier protein] + NADH + H+ (R04429, EC 1.3.1.9). Catalysed by enoyl-[acyl-carrier protein] reductase I: fabI (G3256_07075), G3256_13680. Alternatively: Butyryl-[acp] + NADP+ <=> But-2-enoyl-[acyl-carrier protein] + NADPH + H+ (R04430, EC 1.3.1.10). Catalysed by enoyl-[acyl-carrier protein] reductase I: fabI, G3256_13680.
5. Butyryl-[acp] + Malonyl-[acyl-carrier protein] => 3-Oxohexanoyl-[acp]. Butyryl-[acp] + Malonyl-[acyl-carrier protein] <=> 3-Oxohexanoyl-[acp] + CO2 + Acyl-carrier protein (R04952, EC 2.3.1.179, 2.3.1.41). Catalysed by 3-oxoacyl-[acyl-carrier-protein] synthase I: fabB; 3-oxoacyl-[acyl-carrier-protein] synthase II: fabF.
6. 3-Oxohexanoyl-[acp] <=> (3R)-3-Hydroxyhexanoyl-[acyl-carrier protein]. (3R)-3-Hydroxyhexanoyl-[acyl-carrier protein] + NADP+ <=> 3-Oxohexanoyl-[acp] + NADPH + H+ (R04953, EC 1.1.1.100). Catalysed by 3-oxoacyl-[acyl-carrier protein] reductase: G3256_03290, G3256_06745, fabG, G3256_10405, G3256_18725.
7. (3R)-3-Hydroxyhexanoyl-[acyl-carrier protein] <=> trans-Hex-2-enoyl-[acp]. (3R)-3-Hydroxyhexanoyl-[acyl-carrier protein] <=> trans-Hex-2-enoyl-[acp] + H2O (R04954, EC 4.2.1.59). Catalysed by 3-hydroxyacyl-[acyl-carrier protein] dehydratase / trans-2-decenoyl-[acyl-carrier protein] isomerase: fabA; 3-hydroxyacyl-[acyl-carrier-protein] dehydratase: fabZ.
8. trans-Hex-2-enoyl-[acp] <=> Hexanoyl-[acp]. Hexanoyl-[acp] + NAD+ <=> trans-Hex-2-enoyl-[acp] + NADH + H+ (R04955, EC 1.3.1.9). Catalysed by enoyl-[acyl-carrier protein] reductase I: fabI, G3256_13680. Alternatively: Hexanoyl-[acp] + NADP+ <=> trans-Hex-2-enoyl-[acp] + NADPH + H+ (R04956, EC 1.3.1.10). Catalysed by enoyl-[acyl-carrier protein] reductase I: fabI, G3256_13680.
9. Hexanoyl-[acp] + Malonyl-[acyl-carrier protein] => 3-Oxooctanoyl-[acp]. Hexanoyl-[acp] + Malonyl-[acyl-carrier protein] <=> 3-Oxooctanoyl-[acp] + CO2 + Acyl-carrier protein (R04957, EC 2.3.1.179, 2.3.1.41). Catalysed by 3-oxoacyl-[acyl-carrier-protein] synthase I: fabB; 3-oxoacyl-[acyl-carrier-protein] synthase II: fabF.
10. 3-Oxooctanoyl-[acp] <=> (3R)-3-Hydroxyoctanoyl-[acyl-carrier protein]. (3R)-3-Hydroxyoctanoyl-[acyl-carrier protein] + NADP+ <=> 3-Oxooctanoyl-[acp] + NADPH + H+ (R04536, EC 1.1.1.100). Catalysed by 3-oxoacyl-[acyl-carrier protein] reductase: G3256_03290, G3256_06745, fabG, G3256_10405, G3256_18725.
11. (3R)-3-Hydroxyoctanoyl-[acyl-carrier protein] <=> trans-Oct-2-enoyl-[acp]. (3R)-3-Hydroxyoctanoyl-[acyl-carrier protein] <=> trans-Oct-2-enoyl-[acp] + H2O (R04537, EC 4.2.1.59). Catalysed by 3-hydroxyacyl-[acyl-carrier protein] dehydratase / trans-2-decenoyl-[acyl-carrier protein] isomerase: fabA; 3-hydroxyacyl-[acyl-carrier-protein] dehydratase: fabZ.
12. trans-Oct-2-enoyl-[acp] <=> Octanoyl-[acp]. Octanoyl-[acp] + NAD+ <=> trans-Oct-2-enoyl-[acp] + NADH + H+ (R04958, EC 1.3.1.9). Catalysed by enoyl-[acyl-carrier protein] reductase I: fabI, G3256_13680. Alternatively: Octanoyl-[acp] + NADP+ <=> trans-Oct-2-enoyl-[acp] + NADPH + H+ (R04959, EC 1.3.1.10). Catalysed by enoyl-[acyl-carrier protein] reductase I: fabI, G3256_13680.
13. Octanoyl-[acp] + Malonyl-[acyl-carrier protein] => 3-Oxodecanoyl-[acp]. Octanoyl-[acp] + Malonyl-[acyl-carrier protein] <=> 3-Oxodecanoyl-[acp] + CO2 + Acyl-carrier protein (R04960, EC 2.3.1.179, 2.3.1.41). Catalysed by 3-oxoacyl-[acyl-carrier-protein] synthase I: fabB; 3-oxoacyl-[acyl-carrier-protein] synthase II: fabF.
14. 3-Oxodecanoyl-[acp] <=> (3R)-3-Hydroxydecanoyl-[acyl-carrier protein]. (3R)-3-Hydroxydecanoyl-[acyl-carrier protein] + NADP+ <=> 3-Oxodecanoyl-[acp] + NADPH (R04534, EC 1.1.1.100). Catalysed by 3-oxoacyl-[acyl-carrier protein] reductase: G3256_03290, G3256_06745, fabG, G3256_10405, G3256_18725.
15. (3R)-3-Hydroxydecanoyl-[acyl-carrier protein] <=> trans-Dec-2-enoyl-[acp]. (3R)-3-Hydroxydecanoyl-[acyl-carrier protein] <=> trans-Dec-2-enoyl-[acp] + H2O (R04535, EC 4.2.1.59). Catalysed by 3-hydroxyacyl-[acyl-carrier protein] dehydratase / trans-2-decenoyl-[acyl-carrier protein] isomerase: fabA; 3-hydroxyacyl-[acyl-carrier-protein] dehydratase: fabZ.
16. trans-Dec-2-enoyl-[acp] <=> Decanoyl-[acp]. Decanoyl-[acp] + NAD+ <=> trans-Dec-2-enoyl-[acp] + NADH + H+ (R04961, EC 1.3.1.9). Catalysed by enoyl-[acyl-carrier protein] reductase I: fabI, G3256_13680. Alternatively: Decanoyl-[acp] + NADP+ <=> trans-Dec-2-enoyl-[acp] + NADPH + H+ (R04962, EC 1.3.1.10). Catalysed by enoyl-[acyl-carrier protein] reductase I: fabI, G3256_13680.
17. Decanoyl-[acp] + Malonyl-[acyl-carrier protein] => 3-Oxododecanoyl-[acp]. Decanoyl-[acp] + Malonyl-[acyl-carrier protein] <=> 3-Oxododecanoyl-[acp] + CO2 + Acyl-carrier protein (R04963, EC 2.3.1.179, 2.3.1.41). Catalysed by 3-oxoacyl-[acyl-carrier-protein] synthase I: fabB; 3-oxoacyl-[acyl-carrier-protein] synthase II: fabF.
18. 3-Oxododecanoyl-[acp] <=> (3R)-3-Hydroxydodecanoyl-[acyl-carrier protein]. (3R)-3-Hydroxydodecanoyl-[acyl-carrier protein] + NADP+ <=> 3-Oxododecanoyl-[acp] + NADPH + H+ (R04964, EC 1.1.1.100). Catalysed by 3-oxoacyl-[acyl-carrier protein] reductase: G3256_03290, G3256_06745, fabG, G3256_10405, G3256_18725.
19. (3R)-3-Hydroxydodecanoyl-[acyl-carrier protein] <=> trans-Dodec-2-enoyl-[acp]. (3R)-3-Hydroxydodecanoyl-[acyl-carrier protein] <=> trans-Dodec-2-enoyl-[acp] + H2O (R04965, EC 4.2.1.59). Catalysed by 3-hydroxyacyl-[acyl-carrier protein] dehydratase / trans-2-decenoyl-[acyl-carrier protein] isomerase: fabA; 3-hydroxyacyl-[acyl-carrier-protein] dehydratase: fabZ.
20. trans-Dodec-2-enoyl-[acp] <=> Dodecanoyl-[acyl-carrier protein]. Dodecanoyl-[acyl-carrier protein] + NAD+ <=> trans-Dodec-2-enoyl-[acp] + NADH + H+ (R04724, EC 1.3.1.9). Catalysed by enoyl-[acyl-carrier protein] reductase I: fabI, G3256_13680. Alternatively: Dodecanoyl-[acyl-carrier protein] + NADP+ <=> trans-Dodec-2-enoyl-[acp] + NADPH + H+ (R04725, EC 1.3.1.10). Catalysed by enoyl-[acyl-carrier protein] reductase I: fabI, G3256_13680.
21. Dodecanoyl-[acyl-carrier protein] + Malonyl-[acyl-carrier protein] => 3-Oxotetradecanoyl-[acp]. Dodecanoyl-[acyl-carrier protein] + Malonyl-[acyl-carrier protein] <=> 3-Oxotetradecanoyl-[acp] + CO2 + Acyl-carrier protein (R04726, EC 2.3.1.179, 2.3.1.41). Catalysed by 3-oxoacyl-[acyl-carrier-protein] synthase I: fabB; 3-oxoacyl-[acyl-carrier-protein] synthase II: fabF.
22. 3-Oxotetradecanoyl-[acp] <=> (3R)-3-Hydroxytetradecanoyl-[acyl-carrier protein]. (3R)-3-Hydroxytetradecanoyl-[acyl-carrier protein] + NADP+ <=> 3-Oxotetradecanoyl-[acp] + NADPH + H+ (R04566, EC 1.1.1.100). Catalysed by 3-oxoacyl-[acyl-carrier protein] reductase: G3256_03290, G3256_06745, fabG, G3256_10405, G3256_18725.
23. (3R)-3-Hydroxytetradecanoyl-[acyl-carrier protein] <=> trans-Tetradec-2-enoyl-[acp]. (3R)-3-Hydroxytetradecanoyl-[acyl-carrier protein] <=> trans-Tetradec-2-enoyl-[acp] + H2O (R04568, EC 4.2.1.59). Catalysed by 3-hydroxyacyl-[acyl-carrier protein] dehydratase / trans-2-decenoyl-[acyl-carrier protein] isomerase: fabA; 3-hydroxyacyl-[acyl-carrier-protein] dehydratase: fabZ.
24. trans-Tetradec-2-enoyl-[acp] <=> Tetradecanoyl-[acp]. Tetradecanoyl-[acp] + NAD+ <=> trans-Tetradec-2-enoyl-[acp] + NADH + H+ (R04966, EC 1.3.1.9). Catalysed by enoyl-[acyl-carrier protein] reductase I: fabI, G3256_13680. Alternatively: Tetradecanoyl-[acp] + NADP+ <=> trans-Tetradec-2-enoyl-[acp] + NADPH + H+ (R04967, EC 1.3.1.10). Catalysed by enoyl-[acyl-carrier protein] reductase I: fabI, G3256_13680.
25. Tetradecanoyl-[acp] + Malonyl-[acyl-carrier protein] => 3-Oxohexadecanoyl-[acp]. Tetradecanoyl-[acp] + Malonyl-[acyl-carrier protein] <=> 3-Oxohexadecanoyl-[acp] + CO2 + Acyl-carrier protein (R04968, EC 2.3.1.179, 2.3.1.41). Catalysed by 3-oxoacyl-[acyl-carrier-protein] synthase I: fabB; 3-oxoacyl-[acyl-carrier-protein] synthase II: fabF.
26. 3-Oxohexadecanoyl-[acp] <=> (3R)-3-Hydroxypalmitoyl-[acyl-carrier protein]. (3R)-3-Hydroxypalmitoyl-[acyl-carrier protein] + NADP+ <=> 3-Oxohexadecanoyl-[acp] + NADPH + H+ (R04543, EC 1.1.1.100). Catalysed by 3-oxoacyl-[acyl-carrier protein] reductase: G3256_03290, G3256_06745, fabG, G3256_10405, G3256_18725.
27. (3R)-3-Hydroxypalmitoyl-[acyl-carrier protein] <=> trans-Hexadec-2-enoyl-[acp]. (3R)-3-Hydroxypalmitoyl-[acyl-carrier protein] <=> trans-Hexadec-2-enoyl-[acp] + H2O (R04544, EC 4.2.1.59). Catalysed by 3-hydroxyacyl-[acyl-carrier protein] dehydratase / trans-2-decenoyl-[acyl-carrier protein] isomerase: fabA; 3-hydroxyacyl-[acyl-carrier-protein] dehydratase: fabZ.
28. trans-Hexadec-2-enoyl-[acp] <=> Hexadecanoyl-[acp]. Hexadecanoyl-[acp] + NAD+ <=> trans-Hexadec-2-enoyl-[acp] + NADH + H+ (R04969, EC 1.3.1.9). Catalysed by enoyl-[acyl-carrier protein] reductase I: fabI, G3256_13680. Alternatively: Hexadecanoyl-[acp] + NADP+ <=> trans-Hexadec-2-enoyl-[acp] + NADPH + H+ (R04970, EC 1.3.1.10). Catalysed by enoyl-[acyl-carrier protein] reductase I: fabI, G3256_13680.

Fatty acid biosynthesis, initiation (module M00082, complete in this genome)
1. Acetyl-CoA <=> Malonyl-CoA. ATP + Acetyl-CoA + HCO3- <=> ADP + Orthophosphate + Malonyl-CoA (R00742, EC 6.4.1.2). Catalysed by acetyl-CoA carboxylase, biotin carboxylase subunit: accC (G3256_11125); acetyl-CoA carboxylase carboxyl transferase subunit alpha: G3256_17075; acetyl-CoA carboxylase carboxyl transferase subunit beta: G3256_00970; acetyl-CoA carboxylase biotin carboxyl carrier protein: accB (G3256_11120).
2. Malonyl-CoA => Malonyl-[acyl-carrier protein]. Malonyl-CoA + Acyl-carrier protein <=> CoA + Malonyl-[acyl-carrier protein] (R01626, EC 2.3.1.39). Catalysed by [acyl-carrier-protein] S-malonyltransferase: fabD (G3256_10260).
3. From the substrate of step 1: Acetyl-CoA => Acetyl-[acyl-carrier protein]. Reaction R01624. No gene is listed for this step.
4. Acetyl-[acyl-carrier protein] + Malonyl-[acyl-carrier protein] => Acetoacetyl-[acp]. Reaction R04355 (fabB, fabF), as in step 1 of module M00083.
- Alternative to steps 3-4: Acetyl-CoA + Malonyl-[acyl-carrier protein] => Acetoacetyl-[acp]. Acetyl-CoA + Malonyl-[acyl-carrier protein] <=> Acetoacetyl-[acp] + CoA + CO2 (R10707, EC 2.3.1.180). Catalysed by 3-oxoacyl-[acyl-carrier-protein] synthase III: G3256_07270.

Further reactions
- Hexadecanoic acid => Palmitoyl-CoA. ATP + Hexadecanoic acid + CoA <=> AMP + Palmitoyl-CoA + Diphosphate (R01280, EC 6.2.1.3). Catalysed by long-chain-fatty-acid---CoA ligase: G3256_01795, G3256_11115.
- Acyl-[acyl-carrier protein] + Malonyl-[acyl-carrier protein] => 3-Oxoacyl-[acyl-carrier protein]. Acyl-[acyl-carrier protein] + Malonyl-[acyl-carrier protein] <=> 3-Oxoacyl-[acyl-carrier protein] + CO2 + Acyl-carrier protein (R02768, EC 2.3.1.179, 2.3.1.41). Catalysed by 3-oxoacyl-[acyl-carrier-protein] synthase I: fabB; 3-oxoacyl-[acyl-carrier-protein] synthase II: fabF.
- 3-Oxoacyl-[acyl-carrier protein] <=> (3R)-3-Hydroxyacyl-[acyl-carrier protein]. (3R)-3-Hydroxyacyl-[acyl-carrier protein] + NADP+ <=> 3-Oxoacyl-[acyl-carrier protein] + NADPH + H+ (R02767, EC 1.1.1.100). Catalysed by 3-oxoacyl-[acyl-carrier protein] reductase: G3256_03290, G3256_06745, fabG, G3256_10405, G3256_18725.
- (3R)-3-Hydroxyacyl-[acyl-carrier protein] <=> trans-2,3-Dehydroacyl-[acyl-carrier protein]. (3R)-3-Hydroxyacyl-[acyl-carrier protein] <=> trans-2,3-Dehydroacyl-[acyl-carrier protein] + H2O (R10208, EC 4.2.1.59). Catalysed by 3-hydroxyacyl-[acyl-carrier protein] dehydratase / trans-2-decenoyl-[acyl-carrier protein] isomerase: fabA; 3-hydroxyacyl-[acyl-carrier-protein] dehydratase: fabZ.
- trans-2,3-Dehydroacyl-[acyl-carrier protein] <=> Acyl-[acyl-carrier protein]. Acyl-[acyl-carrier protein] + NAD+ <=> trans-2,3-Dehydroacyl-[acyl-carrier protein] + NADH + H+ (R01403, EC 1.3.1.9). Catalysed by enoyl-[acyl-carrier protein] reductase I: fabI, G3256_13680.
- trans-2,3-Dehydroacyl-[acyl-carrier protein] <=> Acyl-[acyl-carrier protein]. Acyl-[acyl-carrier protein] + NADP+ <=> trans-2,3-Dehydroacyl-[acyl-carrier protein] + NADPH + H+ (R01404, EC 1.3.1.10). Catalysed by enoyl-[acyl-carrier protein] reductase I: fabI, G3256_13680.
- Hexadecanoyl-[acp] + Malonyl-[acyl-carrier protein] => 3-Oxostearoyl-[acp]. Hexadecanoyl-[acp] + Malonyl-[acyl-carrier protein] <=> 3-Oxostearoyl-[acp] + Acyl-carrier protein + CO2 (R07762, EC 2.3.1.179, 2.3.1.41). Catalysed by 3-oxoacyl-[acyl-carrier-protein] synthase I: fabB; 3-oxoacyl-[acyl-carrier-protein] synthase II: fabF.
- 3-Oxostearoyl-[acp] <=> (3R)-3-Hydroxyoctadecanoyl-[acyl-carrier protein]. 3-Oxostearoyl-[acp] + NADPH + H+ <=> (3R)-3-Hydroxyoctadecanoyl-[acyl-carrier protein] + NADP+ (R07763, EC 1.1.1.100). Catalysed by 3-oxoacyl-[acyl-carrier protein] reductase: G3256_03290, G3256_06745, fabG, G3256_10405, G3256_18725.
- (3R)-3-Hydroxyoctadecanoyl-[acyl-carrier protein] <=> (2E)-Octadecenoyl-[acp]. (3R)-3-Hydroxyoctadecanoyl-[acyl-carrier protein] <=> (2E)-Octadecenoyl-[acp] + H2O (R07764, EC 2.3.1.-, 4.2.1.-). Catalysed by 3-hydroxyacyl-[acyl-carrier-protein] dehydratase: fabZ.
- (2E)-Octadecenoyl-[acp] <=> Octadecanoyl-[acyl-carrier protein]. (2E)-Octadecenoyl-[acp] + NADH + H+ <=> Octadecanoyl-[acyl-carrier protein] + NAD+ (R07765, EC 1.3.1.9). Catalysed by enoyl-[acyl-carrier protein] reductase I: fabI, G3256_13680.
- trans-Dec-2-enoyl-[acp] <=> cis-Dec-3-enoyl-[acp] (R07639, EC 5.3.3.14). Catalysed by 3-hydroxyacyl-[acyl-carrier protein] dehydratase / trans-2-decenoyl-[acyl-carrier protein] isomerase: fabA.
- Long-chain fatty acid => Long-chain acyl-CoA. ATP + Long-chain fatty acid + CoA <=> AMP + Diphosphate + Long-chain acyl-CoA (R00390, EC 6.2.1.3). Catalysed by long-chain-fatty-acid---CoA ligase: G3256_01795, G3256_11115.

Compounds on the reference map, across all species
Acetyl-CoA; Malonyl-CoA; Palmitoyl-CoA; Acyl-[acyl-carrier protein]; Acyl-carrier protein; Hexadecanoic acid; Malonate; Long-chain fatty acid; 3-Oxoacyl-[acyl-carrier protein]; trans-2,3-Dehydroacyl-[acyl-carrier protein]; (9Z)-Octadecenoic acid; Oleoyl-[acyl-carrier protein]; Malonyl-[acyl-carrier protein]; (3R)-3-Hydroxyacyl-[acyl-carrier protein]; Octadecanoic acid; Decanoic acid; Dodecanoic acid; Long-chain acyl-CoA; Acetyl-[acyl-carrier protein]; Octadecanoyl-[acyl-carrier protein]; cis-Dec-3-enoyl-[acp]; But-2-enoyl-[acyl-carrier protein]; (3R)-3-Hydroxybutanoyl-[acyl-carrier protein]; (3R)-3-Hydroxydecanoyl-[acyl-carrier protein]; (3R)-3-Hydroxyoctanoyl-[acyl-carrier protein]; (3R)-3-Hydroxypalmitoyl-[acyl-carrier protein]; (3R)-3-Hydroxytetradecanoyl-[acyl-carrier protein]; Dodecanoyl-[acyl-carrier protein]; Acetoacetyl-[acp]; Butyryl-[acp]; 3-Oxohexanoyl-[acp]; (3R)-3-Hydroxyhexanoyl-[acyl-carrier protein]; trans-Hex-2-enoyl-[acp]; Hexanoyl-[acp]; 3-Oxooctanoyl-[acp]; trans-Oct-2-enoyl-[acp]; Octanoyl-[acp]; 3-Oxodecanoyl-[acp]; trans-Dec-2-enoyl-[acp]; Decanoyl-[acp]; 3-Oxododecanoyl-[acp]; (3R)-3-Hydroxydodecanoyl-[acyl-carrier protein]; trans-Dodec-2-enoyl-[acp]; 3-Oxotetradecanoyl-[acp]; trans-Tetradec-2-enoyl-[acp]; Tetradecanoyl-[acp]; 3-Oxohexadecanoyl-[acp]; trans-Hexadec-2-enoyl-[acp]; Hexadecanoyl-[acp]; Octanoic acid; Tetradecanoic acid; (9Z)-Hexadecenoic acid; 3-Oxostearoyl-[acp]; (3R)-3-Hydroxyoctadecanoyl-[acyl-carrier protein]; (2E)-Octadecenoyl-[acp]; Hexadecenoyl-[acyl-carrier protein]; Long-chain acyl-[acyl-carrier protein]; n-7 Unsaturated acyl-[acyl-carrier protein]

Modules complete in this genome
- beta-Oxidation, acyl-CoA synthesis (M00086)
- Fatty acid biosynthesis, initiation (M00082)
- Fatty acid biosynthesis, elongation (M00083)

Related pathways
- Citrate cycle (TCA cycle); Fatty acid degradation; Mycolic acid biosynthesis; beta-Alanine metabolism; Glycerolipid metabolism; Glycerophospholipid metabolism; Pyruvate metabolism; Lipoic acid metabolism
